Gut microbiome atlas model msp_0181: Pantothenate and CoA biosynthesis
Organism: unclassified Marvinbryantia (metagenomic species pangenome msp_0181)
12 reactions.
The model file names no subsystems; reactions are grouped by the subsystem or pathway that their identifiers have in BiGG, VMH, KEGG or MetaCyc, so a group may be only a fragment of its pathway.

reaction | equation | compartment | EC | gene rule | PMID
2-Acetolactate pyruvate-lyase (carboxylating) | 2 Pyruvate + H+ → CO2 + ALCTT | cytosol | 2.2.1.6, 4.1.3.18 | - | -
2,3-Dihydroxy-3-methylbutanoate:NADP+ oxidoreductase (isomerizing) | NADPH + H+ + ALCTT → NADP + 2,3-Dihydroxy-isovalerate | cytosol | 1.1.1.86 | - | -
2,3-Dihydroxy-3-methylbutanoate hydro-lyase | 2,3-Dihydroxy-isovalerate → H2O + 3-Methyl-2-oxobutanoate | cytosol | 4.2.1.9 | - | -
(R)-Pantoate:NADP+ 2-oxidoreductase | NADPH + H+ + 2-Dehydropantoate → NADP + Pantoate | cytosol | 1.1.1.169 | - | -
ATP:pantothenate 4'-phosphotransferase | ATP + Pantetheine → ADP + Phosphopantetheine | cytosol | 2.7.1.33, 2.7.1.34 | - | -
ATP:pantetheine-4'-phosphate adenylyltransferase | ATP + Phosphopantetheine ⇌ PPi + Dephospho-CoA | cytosol | 2.7.7.3 | - | -
ATP:dephospho-CoA 3'-phosphotransferase | ATP + Dephospho-CoA → ADP + CoA | cytosol | 2.7.1.24 | - | -
ATP:pantothenate 4'-phosphotransferase | ATP + N-Pantothenoylcysteine ⇌ ADP + (R)-4'-Phosphopantothenoyl-L-cysteine | cytosol | 2.7.1.33 | - | -
N-[(R)-4'-Phosphopantothenoyl]-L-cysteine carboxy-lyase | H+ + (R)-4'-Phosphopantothenoyl-L-cysteine → CO2 + Phosphopantetheine | cytosol | 4.1.1.36 | - | -
CoA:apo-[acyl-carrier-protein] pantetheinephosphotransferase | CoA + apo-ACP → Adenosine 3-5-bisphosphate + ACP | cytosol | 2.7.8.7 | - | -
ATP:pantothenate 4'-phosphotransferase | ATP + PAN → ADP + 4-phosphopantothenate | cytosol | 2.7.1.33 | - | -
phosphopantothenate-cysteine ligase | CTP + L-Cysteine + 4-phosphopantothenate → PPi + CMP + (R)-4'-Phosphopantothenoyl-L-cysteine | cytosol | 6.3.2.5 | - | -